Pathway: Phenazine biosynthesis - Chromobacterium paludis
KEGG pathway chrm00405
Organism: Chromobacterium paludis (Prokaryotes > Bacteria > Betaproteobacteria > Chromobacterium)
Projected from a reference pathway through KEGG orthologs, so not all of it need apply to this organism.
Class: Metabolism > Biosynthesis of other secondary metabolites

## Reactions
- (5S,6S)-6-Amino-5-hydroxycyclohexa-1,3-diene-1-carboxylate <=> (1R,6S)-6-Amino-5-oxocyclohex-2-ene-1-carboxylate (R09707, EC 5.3.3.17). Catalysed by trans-2,3-dihydro-3-hydroxyanthranilate isomerase: FYK34_00330.
- Chorismate => Anthranilate. Chorismate + L-Glutamine <=> Anthranilate + Pyruvate + L-Glutamate (R00986, EC 4.1.3.27). Catalysed by anthranilate synthase component I: FYK34_05975; anthranilate synthase component II: FYK34_08050.
